Organism: Cuspidothrix issatschenkoi CHARLIE-1. Proteins placed by automatic annotation (unreviewed entries).

Sub-pathway: L-homocysteine from S-adenosyl-L-homocysteine
Step 1 of 1: adenosylhomocysteinase (EC 3.13.2.1). Genes: ahcY (CUN59_14950, A0A2S6CSE2)
  S-adenosyl-L-homocysteine + H2O = L-homocysteine + adenosine [RHEA:21708]

Pathway: L-homocysteine biosynthesis (amino-acid biosynthesis) in Cuspidothrix issatschenkoi CHARLIE-1.
